Multi-process regulation > phosphatidylinositol and inositol phosphate system > biosynthesis > inositol phosphate kinase activities > inositol trisphosphate kinase (ITPK4)
Tripterygium wilfordii, MapMan bin assignment (PLAZA 5.0)

Identifier: 27.5.1.5.4
Parent bin: Multi-process regulation > phosphatidylinositol and inositol phosphate system > biosynthesis > inositol phosphate kinase activities

Genes assigned to this bin (1):
- TWI15G0215
